AGORA2 Mogibacterium timidum ATCC 33093: Valine, leucine, and isoleucine metabolism
Organism: Mogibacterium timidum ATCC 33093
9 reactions and 3 genes.
Reactions are grouped by the subsystem they have in other AGORA2 strains.

1. acyl-CoA dehydrogenase (Isobutiryl-CoA) (ACOADH2), EC 1.3.8.1
   2 isobutyryl-CoA(4-) + O2 => 2 2-Methylprop-2-enoyl-CoA + 2 H2O  (cytoplasm)
   Genes: g.212219.CDS.1642
   MetaNetX MNXR428

2. 3 hydroxyisobutyrate dehydrogenase (HIBD), EC 1.1.1.31
   3-hydroxy-2-methylpropanoate + NAD+ => 2-methyl-3-oxopropanoate + H+ + NADH  (cytoplasm)
   Genes: g.212219.CDS.101
   MetaNetX MNXR2960

3. 3-isopropylmalate dehydrogenase (EC 1.1.1.85) (IPMDr)
   3-Carboxy-2-hydroxy-4-methylpentanoate + NAD+ <=> 3-Carboxy-4-methyl-2-oxopentanoate + H+ + NADH  (cytoplasm)
   Genes: g.212219.CDS.121 or g.212219.CDS.121
   MetaNetX MNXR3132

4. 2-Oxo-4-methyl-3-carboxypentanoate decarboxylation (OMCDC), EC 1.1.1.85
   3-Carboxy-4-methyl-2-oxopentanoate + H+ => 4-methyl-2-oxopentanoate + CO2  (cytoplasm)
   Genes: g.212219.CDS.121
   MetaNetX MNXR3962

5. L-leucine:NAD+ oxidoreductase(deaminating) (LLEUDr), EC 1.4.1.9
   H2O + L-leucine + NAD+ <=> 4-methyl-2-oxopentanoate + H+ + NADH + Ammonium  (cytoplasm)
   MetaNetX MNXR93704

6. 2-oxoisovalerate dehydrogenase (acylating; 4-methyl-2-oxopentaoate) (OIVD1r), EC 1.2.1.25
   4-methyl-2-oxopentanoate + CoA + NAD+ <=> CO2 + Isovaleryl-CoA + NADH  (cytoplasm)
   MetaNetX MNXR3955

7. ile-L[c]:nad[c]+ oxidoreductase(deaminating) (L_ILE3MR), EC 1.4.1.9
   H2O + L-isoleucine + NAD+ <=> 3-methyl-2-oxopentanoate + H+ + NADH + Ammonium  (cytoplasm)
   MetaNetX MNXR93748

8. 2-oxoisovalerate dehydrogenase (acylating; 3-methyl-2-oxopentanoate) (OIVD3), EC 1.2.1.25
   3-methyl-2-oxopentanoate + CoA + NAD+ => 2-methylbutanoyl-CoA(4-) + CO2 + NADH  (cytoplasm)
   MetaNetX MNXR79602

9. (S)-2-methylbutanoyl-CoA:oxygen 2,3-oxidoreductase (ACOAD20), EC 1.3.8.1
   2 2-methylbutanoyl-CoA(4-) + O2 => 2 2-methylcrotonoyl-CoA(4-) + 2 H2O  (cytoplasm)
   Genes: g.212219.CDS.1642
   MetaNetX MNXR79601

Genes: g.212219.CDS.1642, g.212219.CDS.101, g.212219.CDS.121